Organism: Hoylesella shahii DSM 15611 = JCM 12083. Proteins placed by automatic annotation (unreviewed entries).

Sub-pathway: UMP from uridine
Step 1 of 1: uridine/cytidine kinase (EC 2.7.1.48). Genes: udk (EJ73_02262, A0A318HQM4)
  uridine + ATP = UMP + ADP + H(+) [RHEA:16825]
  cytidine + ATP = CMP + ADP + H(+) [RHEA:24674]

Pathway: UMP biosynthesis via salvage pathway (pyrimidine metabolism) in Hoylesella shahii DSM 15611 = JCM 12083.
